Organism: Vibrio eleionomae. Proteins placed by automatic annotation (unreviewed entries).

Sub-pathway: 2-oxobutanoate from L-threonine
Step 1 of 1: threonine ammonia-lyase (EC 4.3.1.19). Genes: ilvA (F9817_11495, A0A7X4RUF3)
  L-threonine = 2-oxobutanoate + NH4(+) [RHEA:22108]

Sub-pathway: L-isoleucine from 2-oxobutanoate
Step 1 of 4: acetolactate synthase (EC 2.2.1.6). Genes: ilvN (F9817_04610, A0A7X4LIH0), F9817_11480 (A0A7X4LKU3), F9817_04605 (A0A7X4RTQ3)
  2 pyruvate + H(+) = (2S)-2-acetolactate + CO2 [RHEA:25249]
Step 2 of 4: ketol-acid reductoisomerase (NADP(+)) (EC 1.1.1.86); ketol-acid reductoisomerase [NAD(P)(+)] (EC 1.1.1.383). Genes: ilvC (F9817_18820, A0A7X4LNV4)
  (2R)-2,3-dihydroxy-3-methylbutanoate + NADP(+) = (2S)-2-acetolactate + NADPH + H(+) [RHEA:22068]
  (2R,3R)-2,3-dihydroxy-3-methylpentanoate + NADP(+) = (S)-2-ethyl-2-hydroxy-3-oxobutanoate + NADPH + H(+) [RHEA:13493]
Step 3 of 4: dihydroxy-acid dehydratase (EC 4.2.1.9). Genes: ilvD (F9817_11490, A0A7X4LL59)
  (2R)-2,3-dihydroxy-3-methylbutanoate = 3-methyl-2-oxobutanoate + H2O [RHEA:24809]
  (2R,3R)-2,3-dihydroxy-3-methylpentanoate = (S)-3-methyl-2-oxopentanoate + H2O [RHEA:27694]
Step 4 of 4: branched-chain-amino-acid transaminase (EC 2.6.1.42). Genes: F9817_11985 (A0A7X4LL16)
  L-isoleucine + 2-oxoglutarate = (S)-3-methyl-2-oxopentanoate + L-glutamate [RHEA:24801]
  L-valine + 2-oxoglutarate = 3-methyl-2-oxobutanoate + L-glutamate [RHEA:24813]
  L-leucine + 2-oxoglutarate = 4-methyl-2-oxopentanoate + L-glutamate [RHEA:18321]

Pathway: L-isoleucine biosynthesis (amino-acid biosynthesis) in Vibrio eleionomae.
